Fatty acid beta-oxidation in Cryomyces minteri

Class: Lipid metabolism. Proteins placed by automatic annotation (unreviewed entries).

Member: enoyl-CoA hydratase 2 (EC 4.2.1.119); (3R)-hydroxyacyl-CoA dehydrogenase (EC 1.1.1.n12). Genes: B0A49_04732 (A0A4U0X5A3)
  a (3R)-3-hydroxyacyl-CoA = a (2E)-enoyl-CoA + H2O [RHEA:26526]
  a (3R)-3-hydroxyacyl-CoA + NAD(+) = a 3-oxoacyl-CoA + NADH + H(+) [RHEA:32711]
Other members. Genes: B0A49_04799 (A0A4U0XDS4)
